# Folate transport and metabolism - Desulfobulbus propionicus
KEGG pathway dpr04981
Organism: Desulfobulbus propionicus (Prokaryotes > Bacteria > Thermodesulfobacteriota > Desulfobulbus)
Projected from a reference pathway through KEGG orthologs, so not all of it need apply to this organism.
Class: Organismal Systems > Digestive system

## Genes
- Despr_3283: 5-formyltetrahydrofolate cyclo-ligase [K01934; EC 6.3.3.2]
- Despr_3345: dihydrofolate reductase [K00287; EC 1.5.1.3]
- Despr_0877: serine hydroxymethyltransferase [K00600; EC 2.1.2.1]
- Despr_2601: Methionine synthase [K00548; EC 2.1.1.13]
- Despr_2602: homocysteine S-methyltransferase [K00548; EC 2.1.1.13]
